One subsystem of EMBL GEMs Thermobacillus composti KWC4, a genome-scale metabolic model of Thermobacillus composti KWC4: 17 reactions and 21 genes.
The model file names no subsystems; reactions are grouped by the subsystem or pathway that their identifiers have in BiGG, VMH, KEGG or MetaCyc, so a group may be only a fragment of its pathway.

reaction | equation | compartment | EC | gene rule | PMID
Alcohol dehydrogenase (ethanol, NADP) | Ethanol + NADP+ <=> Acetaldehyde + H+ + NADPH | cytosol | 1.1.1.1, 1.1.1.184, 1.1.1.2 | WP_015253032.1 | -
Enolase | D-Glycerate 2-phosphate <=> H2O + Phosphoenolpyruvate | cytosol | 4.2.1.11 | WP_015256248.1 | -
Pyruvate kinase | ADP + H+ + Phosphoenolpyruvate => ATP + Pyruvate | cytosol | 2.7.1.40 | WP_015255453.1 | -
Pyruvate dehydrogenase | CoA + NAD+ + Pyruvate => Acetyl-CoA + CO2 + NADH | cytosol | 2.3.1.12 | (WP_015254599.1 and WP_015254600.1 and WP_015254601.1) or (WP_015254599.1 and WP_015254600.1 and WP_015254601.1 and WP_015254602.1) | -
Glycine-cleavage complex | NAD+ + Dihydrolipolprotein => H+ + NADH + Lipoylprotein | cytosol | 1.8.1.4 | WP_015254599.1 | -
Hexokinase (D-glucose:ATP) | ATP + D-Glucose => ADP + D-Glucose 6-phosphate + H+ | cytosol | 2.7.1.2 | WP_015254171.1 or WP_015254514.1 or WP_015256261.1 | -
Glucose-6-phosphate isomerase | D-Glucose 6-phosphate <=> D-Fructose 6-phosphate | cytosol | 5.3.1.9 | WP_015253589.1 | -
Fructose 6-phosphate aldolase | D-Fructose 6-phosphate <=> Dihydroxyacetone + Glyceraldehyde 3-phosphate | cytosol | 4.1.2 | - | -
Fructose-bisphosphate aldolase | D-Fructose 1,6-bisphosphate <=> Dihydroxyacetone phosphate + Glyceraldehyde 3-phosphate | cytosol | 4.1.2.13 | WP_015254108.1 or WP_015254110.1 or WP_015256293.1 | -
Triose-phosphate isomerase | Dihydroxyacetone phosphate <=> Glyceraldehyde 3-phosphate | cytosol | 5.3.1.1 | WP_015256250.1 | -
Glyceraldehyde-3-phosphate dehydrogenase | Glyceraldehyde 3-phosphate + NAD+ + Phosphate <=> 3-Phospho-D-glyceroyl phosphate + H+ + NADH | cytosol | 1.2.1.59 | WP_015256252.1 | -
Phosphofructokinase | ATP + D-Fructose 6-phosphate => ADP + D-Fructose 1,6-bisphosphate + H+ | cytosol | 2.7.1.11 | WP_015254332.1 | -
Fructose-bisphosphatase | D-Fructose 1,6-bisphosphate + H2O => D-Fructose 6-phosphate + Phosphate | cytosol | 3.1.3.11 | WP_015253559.1 | -
Phosphoglycerate mutase | D-Glycerate 2-phosphate <=> 3-Phospho-D-glycerate | cytosol | 5.4.2.12 | WP_015254341.1 | -
Glycogen phosphorylase | Glycogen + Phosphate => D-Glucose 1-phosphate | cytosol | - | - | -
Glucose-1-phosphate adenylyltransferase | ATP + D-Glucose 1-phosphate + H+ => ADPglucose + Diphosphate | cytosol | 2.7.7.27 | WP_015255970.1 | -
Glycogen synthase (ADPGlc) | ADPglucose => ADP + Glycogen + H+ | cytosol | 2.4.1.21 | WP_015254702.1 | -

Subsystem: Glycolysis / Gluconeogenesis